Organism: Streptomyces qinzhouensis. Proteins placed by automatic annotation (unreviewed entries).

Sub-pathway: CDP-diacylglycerol from sn-glycerol 3-phosphate
Step 3 of 3: phosphatidate cytidylyltransferase (EC 2.7.7.41). Genes: FQU76_25140 (A0A5B8IL51)
  a 1,2-diacyl-sn-glycero-3-phosphate + CTP + H(+) = a CDP-1,2-diacyl-sn-glycerol + diphosphate [RHEA:16229]

Pathway: CDP-diacylglycerol biosynthesis (phospholipid metabolism) in Streptomyces qinzhouensis.
